Ommochrome biosynthesis in Drosophila kikkawai

Class: Pigment biosynthesis. Proteins placed by automatic annotation (unreviewed entries).

Member: tryptophan 2,3-dioxygenase (EC 1.13.11.11). Genes: v (A0A6P4JS40)
  L-tryptophan + O2 = N-formyl-L-kynurenine [RHEA:24536]
